# Ectocarpus siliculosus virus 1 ESV-1

Carbohydrate-active enzymes of this genome, by CAZy family (locus or protein name [GenBank protein]).
Taxonomy ID: 37665
Lineage: Viruses; Varidnaviria; Bamfordvirae; Nucleocytoviricota; Megaviricetes; Algavirales; Phycodnaviridae; Phaeovirus; Phaeovirus unasiliculosus
GlycosylTransferases (GT) in 1 proteins; Auxiliary Activitys (AA) in 1 proteins; Carbohydrate-Binding Modules (CBM) in 1 proteins

GT2 (1): EsV-CHS (ORF 84) [AAF61573.2]
AA15+CBM1 (1): ORF166 [AAK14580.1]